MapMan bin: Cytoskeleton organisation > microfilament network > myosin microfilament-based motor protein activities > myosin receptor (MyoB)
Species: Beta vulgaris
Database: MapMan bin assignment (PLAZA 5.0)
Identifier: 20.2.4.3
Parent bin: Cytoskeleton organisation > microfilament network > myosin microfilament-based motor protein activities

Genes assigned to this bin (5):
EL10Ac5g10445 EL10Ac5g10875 EL10Ac4g09075 EL10Ac2g03167 EL10Ac5g10559
